A KEGG organism pathway
Organism: Columba livia (rock pigeon) (Eukaryotes > Animals > Birds > other Neoaves)
The steps and any description are KEGG's general ones. This genome's genes are matched to them by orthology.

## Genes
GTF2A1L (102085727): TFIIA-alpha and beta-like factor [K03122]
GTF2A1 (102092826): transcription initiation factor IIA subunit 1 isoform X1 [K03122]
GTF2A2 (102097958): transcription initiation factor IIA subunit 2 isoform X2 [K03123]
GTF2B (102088540): transcription initiation factor IIB isoform X2 [K03124]
TBPL2 (102087538): TATA box-binding protein-like protein 2 [K03120]
TBP (102090059): TATA-box-binding protein [K03120]
TBPL1 (102094429): TATA box-binding protein-like protein 1 [K03120]
TAF1 (102092706): transcription initiation factor TFIID subunit 1 isoform X1 [K03125; EC 2.3.1.48, 2.7.11.1]
TAF2 (102086977): transcription initiation factor TFIID subunit 2 isoform X1 [K03128]
TAF7L (102091539): transcription initiation factor TFIID subunit 7-like [K03132]
TAF8 (102090309): transcription initiation factor TFIID subunit 8 [K14649]
TAF3 (102088304): transcription initiation factor TFIID subunit 3 [K14650]
TAF5L (102091820): TAF5-like RNA polymerase II p300/CBP-associated factor-associated factor 65 kDa subunit 5L [K03130]
TAF5 (102093753): transcription initiation factor TFIID subunit 5 [K03130]
102084381: transcription initiation factor TFIID subunit 4 [K03129]
TAF4B (102093044): transcription initiation factor TFIID subunit 4B isoform X1 [K03129]
TAF4 (102093784): transcription initiation factor TFIID subunit 4 [K03129]
TAF12 (102098071): transcription initiation factor TFIID subunit 12 isoform X1 [K03126]
TAF6L (102084803): LOW QUALITY PROTEIN: TAF6-like RNA polymerase II p300/CBP-associated factor-associated factor 65 kDa subunit 6L [K03131]
TAF6 (102089763): transcription initiation factor TFIID subunit 6 [K03131]
TAF9B (102084188): transcription initiation factor TFIID subunit 9B [K14535]
TAF11 (102085061): transcription initiation factor TFIID subunit 11 [K03135]
TAF13 (106145912): transcription initiation factor TFIID subunit 13 [K03127]
TAF15 (102089244): TATA-binding protein-associated factor 2N isoform X1 [K14651]
GTF2E1 (102091677): general transcription factor IIE subunit 1 [K03136]
102098758: general transcription factor IIE subunit 1 [K03136]
GTF2E2 (102087396): transcription initiation factor IIE subunit beta isoform X1 [K03137]
GTF2F2 (102084458): general transcription factor IIF subunit 2 isoform X3 [K03139; EC 5.6.2.-]
GTF2H1 (102095007): general transcription factor IIH subunit 1 [K03141]
GTF2H2 (102083503): general transcription factor IIH subunit 2 [K03142]
GTF2H3 (102089283): general transcription factor IIH subunit 3 [K03143]
GTF2H4 (102098994): general transcription factor IIH subunit 4 [K03144]
ERCC3 (102094133): TFIIH basal transcription factor complex helicase XPB subunit [K10843; EC 5.6.2.4]
GTF2H5 (102099030): general transcription factor IIH subunit 5 [K10845]
CDK7 (102097940): cyclin-dependent kinase 7 [K02202; EC 2.7.11.22, 2.7.11.23]
MNAT1 (102097589): CDK-activating kinase assembly factor MAT1 isoform X1 [K10842]
CCNH (102088410): cyclin-H [K06634]
GTF2I (102091701): general transcription factor II-I [K03121]

This pathway is Basal transcription factors - Columba livia (rock pigeon).
KEGG pathway clv03022
Class: Genetic Information Processing > Transcription
